Sulfur metabolism in Kribbella catacumbae DSM 19601
Subsystem of EMBL GEMs Kribbella catacumbae DSM 19601, a genome-scale metabolic model of Kribbella catacumbae DSM 19601. It holds 6 reactions and 4 genes.
The model file names no subsystems; reactions are grouped by the subsystem or pathway that their identifiers have in BiGG, VMH, KEGG or MetaCyc, so a group may be only a fragment of its pathway.

reaction | equation | compartment | EC | gene rule | PMID
FDMOtau: FMNH2 dependent monooxygenase | Reduced FMN + O2 + Taurine → Aminoacetaldehyde + FMN + H+ + H2O + Sulfite | cytosol | - | WP_085955562.1 | -
ALDD31: Aminoacetaldehyde oxidation | Aminoacetaldehyde + H2O + NAD+ → Glycine + 2 H+ + NADH | cytosol | - | WP_020389089.1 | -
SULR3: Sulfite reductase (ferredoxin dependent) | 8 H+ + Sulfite + 3 Ferredoxin (reduced form 4:2) → 3 H2O + Hydrogen sulfide + 3 Ferredoxin (oxidized form 4:2) | cytosol | - | - | -
MSHAMID | H2O + Bimane conjugated mycothiol (mtb) → 1D-myo-inositol 2-deoxy-D-glucopyranoside + Acetyl-cystine-bimane | cytosol | - | WP_020385525.1 | -
MSHS: Mycothiol synthase | Acetyl-CoA + Cys-1D-myo-inositol 2-deoxy-D-glucopyranoside → CoA + Mycothiol (reduced) | cytosol | - | WP_083934053.1 | -
PAPSSH | H2O + 3'-Phosphoadenylyl sulfate → 2 H+ + Adenosine 3',5'-bisphosphate + Sulfate | cytosol | 3.6.2.2 | - | -

Genes: WP_020389089.1, WP_085955562.1, WP_020385525.1, WP_083934053.1